Lipoate biosynthesis in Dactylosporangium aurantiacum NRRL B-8018

Genome GCF_025264705.1 (Actinomycetota); 3 of 3 orthologous groups present.

- LipA, Lipoate synthase (COG0320; EC 2.8.1.8): Daura_RS43585 (WP_081971247.1, 311 aa)
  [[Fe-S] cluster scaffold protein carrying a second [4Fe-4S](2+) cluster] + N(6)-octanoyl-L-lysyl-[protein] + 2 oxidized [2Fe-2S]-[ferredoxin] + 2 S-adenosyl-L-methionine + 4 H(+) = [[Fe-S] cluster scaffold protein] + N(6)-[(R)-dihydrolipoyl]-L-lysyl-[protein] + 4 Fe(3+) + 2 hydrogen sulfide + 2 5'-deoxyadenosine + 2 L-methionine + 2 reduced [2Fe-2S]-[ferredoxin]
- LipB, Lipoate-protein ligase B (COG0321; EC 2.3.1.181): Daura_RS43575 (WP_211273721.1, 210 aa)
  octanoyl-[ACP] + L-lysyl-[protein] = N(6)-octanoyl-L-lysyl-[protein] + holo-[ACP] + H(+)
- LplA, Lipoate-protein ligase A (COG0095; EC 6.3.1.20): Daura_RS38370 (WP_052386115.1, 242 aa)
  L-lysyl-[lipoyl-carrier protein] + (R)-lipoate + ATP = N(6)-[(R)-lipoyl]-L-lysyl-[lipoyl-carrier protein] + AMP + diphosphate + H(+)
